# Phytohormone action > signalling peptides > NCRP (non-cysteine-rich-peptide) category > phytosulfokine activity > pythosulfokine peptide receptor (PSKR)

Organism: Brassica oleracea
Source: MapMan bin assignment (PLAZA 5.0)

Genes assigned to this bin (6):
- BolC8t49404H
- BolC2t07919H
- BolC9t57272H
- BolC2t11115H
- BolC7t43819H
- BolC8t52119H

Identifier: 11.10.1.2.2
Parent bin: Phytohormone action > signalling peptides > NCRP (non-cysteine-rich-peptide) category > phytosulfokine activity
